EMBL GEMs Noviherbaspirillum denitrificans TSA40: Nucleotides
Organism: Noviherbaspirillum denitrificans TSA40
3 reactions and 3 genes.
The model file names no subsystems; reactions are grouped by the subsystem or pathway that their identifiers have in BiGG, VMH, KEGG or MetaCyc, so a group may be only a fragment of its pathway.

1. Adenylate kinase
   CMP + CTP ⇌ 2 CDP  (cytosol)
   Genes: WP_088708425.1

2. Adenylate kinase
   CTP + DCMP ⇌ CDP + DCDP  (cytosol)
   Genes: WP_088708425.1

3. Sulfate adenylyltransferase, EC 2.7.7.4
   ATP + H+ + Sulfate → Adenosine 5'-phosphosulfate + Diphosphate  (cytosol)
   Genes: WP_088706049.1 and WP_088706050.1